L-phenylalanine degradation in Amycolatopsis cihanbeyliensis

Class: Amino-acid degradation. Proteins placed by automatic annotation (unreviewed entries).

Other members. Genes: FB471_1570 (A0A542DFM7)
